Organism: Petroclostridium X23, genome GCF_030013905.1 (Clostridia); 6 of 6 orthologous groups of one pathway present.

- GdhA, Glutamate dehydrogenase (COG0334; EC 1.4.1.2;EC 1.4.1.4): QKW49_RS11710 (WP_282867713.1, 449 aa), QKW49_RS24225 (WP_282865199.1, 419 aa)
  L-glutamate + NAD(+) + H2O = 2-oxoglutarate + NH4(+) + NADH + H(+); L-glutamate + NADP(+) + H2O = 2-oxoglutarate + NH4(+) + NADPH + H(+)
- GlnA, Glutamine synthetase (COG0174; EC 6.3.1.2): QKW49_RS11690 (WP_282867708.1, 443 aa)
  L-glutamate + NH4(+) + ATP = L-glutamine + ADP + phosphate + H(+)
- GltB1, Glutamate synthase domain 1 (COG0067; EC 1.4.1.13): QKW49_RS11705 (WP_282867712.1, 1532 aa)
  2 L-glutamate + NADP(+) = L-glutamine + 2-oxoglutarate + NADPH + H(+)
- GltB2, Glutamate synthase domain 2 (COG0069; EC 1.4.1.13): QKW49_RS08305 (WP_282867080.1, 485 aa), QKW49_RS11705 (WP_282867712.1, 1532 aa)
  2 L-glutamate + NADP(+) = L-glutamine + 2-oxoglutarate + NADPH + H(+)
- GltB3, Glutamate synthase domain 3 (COG0070; EC 1.4.1.13): QKW49_RS11705 (WP_282867712.1, 1532 aa)
  2 L-glutamate + NADP(+) = L-glutamine + 2-oxoglutarate + NADPH + H(+)
- GltD, NADPH-dependent glutamate synthase small chain (COG0493; EC 1.4.1.13): QKW49_RS07240 (WP_282866866.1, 775 aa), QKW49_RS09945 (WP_282867389.1, 463 aa), QKW49_RS11700 (WP_282867711.1, 494 aa), QKW49_RS18555 (WP_282864136.1, 705 aa), QKW49_RS20300 (WP_282864460.1, 420 aa), QKW49_RS23105 (WP_282864987.1, 793 aa)
  2 L-glutamate + NADP(+) = L-glutamine + 2-oxoglutarate + NADPH + H(+)

Pathway or system: Glutamine biosynthesis.
